Organism: Paraglaciecola hydrolytica. Proteins placed by automatic annotation (unreviewed entries).

Sub-pathway: adenosylcobalamin from cob(II)yrinate a,c-diamide
Step 2 of 7: corrinoid adenosyltransferase (EC 2.5.1.17). Genes: AX660_05005 (A0A136A6B8)
  2 cob(II)yrinate a,c diamide + reduced [electron-transfer flavoprotein] + 2 ATP = 2 adenosylcob(III)yrinate a,c-diamide + 2 triphosphate + oxidized [electron-transfer flavoprotein] + 3 H(+) [RHEA:11528]
  2 cob(II)alamin + reduced [electron-transfer flavoprotein] + 2 ATP = 2 adenosylcob(III)alamin + 2 triphosphate + oxidized [electron-transfer flavoprotein] + 3 H(+) [RHEA:28671]

Sub-pathway: precorrin-2 from uroporphyrinogen III
Step 1 of 1: uroporphyrinogen-III C-methyltransferase (EC 2.1.1.107); precorrin-2 dehydrogenase (EC 1.3.1.76); sirohydrochlorin ferrochelatase (EC 4.99.1.4). Genes: cysG (AX660_06755, A0A136A3B4)
  uroporphyrinogen III + 2 S-adenosyl-L-methionine = precorrin-2 + 2 S-adenosyl-L-homocysteine + H(+) [RHEA:32459]
  precorrin-2 + NAD(+) = sirohydrochlorin + NADH + 2 H(+) [RHEA:15613]
  siroheme + 2 H(+) = sirohydrochlorin + Fe(2+) [RHEA:24360]

Not placed at a step:
Other members. Genes: AX660_14070 (A0A136A245)

Pathway: adenosylcobalamin biosynthesis (cofactor biosynthesis) in Paraglaciecola hydrolytica.
